MapMan bin: External stimuli response > symbiont
Species: Marchantia polymorpha
Database: MapMan bin assignment (MapMan store resource 538)
Identifier: 26.10
Parent bin: External stimuli response
Child terms with annotated genes: External stimuli response > symbiont > common symbiotic signalling pathway (CSSP) (9); External stimuli response > symbiont > arbuscule branching (2); External stimuli response > symbiont > lipid biosynthesis (3)

External stimuli response > symbiont > common symbiotic signalling pathway (CSSP) (9):
mapoly0012s0013, mapoly0094s0019, mapoly0003s0259, mapoly0173s0003, mapoly0194s0011, mapoly0085s0070, mapoly0041s0082, mapoly0060s0009, mapoly0038s0075

External stimuli response > symbiont > arbuscule branching (2):
- mapoly0014s0183
- mapoly0064s0023

External stimuli response > symbiont > lipid biosynthesis (3):
- mapoly0023s0056
- mapoly0074s0011
- mapoly0168s0018
